Pathway: Benzoate degradation - Chondromyces crocatus
KEGG pathway ccro00362
Organism: Chondromyces crocatus (Prokaryotes > Bacteria > Myxococcota > Chondromyces)
Genes are placed on KEGG's reference pathway by orthology. The organism may not use every step.
Class: Metabolism > Xenobiotics biodegradation and metabolism

[Reactions]
* Cyclohexane-1-carboxylate => trans-4-Hydroxycyclohexanecarboxylate. Cyclohexane-1-carboxylate + 2 Reduced ferredoxin + Oxygen + 2 H+ <=> trans-4-Hydroxycyclohexanecarboxylate + 2 Oxidized ferredoxin + H2O (R13327, EC 1.14.15.40). Catalysed by 3-phenylpropionate/trans-cinnamate dioxygenase ferredoxin reductase component: CMC5_019520; ferredoxin, 2Fe-2S: porD (CMC5_016540), CMC5_019500.
* 3-Oxoadipyl-CoA => Succinyl-CoA + Acetyl-CoA. Succinyl-CoA + Acetyl-CoA <=> CoA + 3-Oxoadipyl-CoA (R00829, EC 2.3.1.16). Catalysed by acetyl-CoA acyltransferase: atoB (CMC5_082100).
* 2-Carboxy-2,5-dihydro-5-oxofuran-2-acetate <=> 2-Oxo-2,3-dihydrofuran-5-acetate. 2-Carboxy-2,5-dihydro-5-oxofuran-2-acetate <=> 2-Oxo-2,3-dihydrofuran-5-acetate + CO2 (R03470, EC 4.1.1.44). Catalysed by 4-carboxymuconolactone decarboxylase: CMC5_043480.
* Parapyruvate => Pyruvate. Parapyruvate <=> 2 Pyruvate (R00008, EC 4.1.3.17). Catalysed by 4-hydroxy-4-methyl-2-oxoglutarate aldolase: CMC5_057490.
* 4-Hydroxybenzoyl-CoA => 4-Hydroxybenzoate. 4-Hydroxybenzoyl-CoA + H2O <=> 4-Hydroxybenzoate + CoA (R01301, EC 3.1.2.23). Catalysed by 4-hydroxybenzoyl-CoA thioesterase: CMC5_031430.
* Benzoyl-CoA => 2,3-Epoxy-2,3-dihydrobenzoyl-CoA. Benzoyl-CoA + NADPH + H+ + Oxygen <=> 2,3-Epoxy-2,3-dihydrobenzoyl-CoA + NADP+ + H2O (R09555, EC 1.14.13.208). Catalysed by benzoyl-CoA 2,3-epoxidase subunit A: CMC5_025780; benzoyl-CoA 2,3-epoxidase subunit B: CMC5_025770.
* 2,3-Epoxy-2,3-dihydrobenzoyl-CoA => 3,4-Didehydroadipyl-CoA semialdehyde. 2,3-Epoxy-2,3-dihydrobenzoyl-CoA + 2 H2O <=> 3,4-Didehydroadipyl-CoA semialdehyde + Formate (R09556, EC 4.1.2.44). Catalysed by benzoyl-CoA-dihydrodiol lyase: CMC5_025760.
* 3,4-Didehydroadipyl-CoA semialdehyde => 3,4-Didehydroadipyl-CoA. 3,4-Didehydroadipyl-CoA semialdehyde + NADP+ + H2O <=> 3,4-Didehydroadipyl-CoA + NADPH + H+ (R09554, EC 1.2.1.77). Catalysed by 3,4-dehydroadipyl-CoA semialdehyde dehydrogenase: aldA (CMC5_025740).
* Pimeloyl-CoA => 6-Carboxyhex-2-enoyl-CoA. Pimeloyl-CoA + NAD+ <=> 6-Carboxyhex-2-enoyl-CoA + NADH + H+ (R05311, EC 1.3.1.62). Catalysed by pimeloyl-CoA dehydrogenase small subunit: fadE (CMC5_083930).
* 3-Hydroxypimeloyl-CoA => 3-Oxopimeloyl-CoA. 3-Hydroxypimeloyl-CoA + NAD+ <=> 3-Oxopimeloyl-CoA + NADH + H+ (R05305, EC 1.1.1.35). Catalysed by 3-hydroxyacyl-CoA dehydrogenase: CMC5_082090.
* 3-Oxopimeloyl-CoA => Glutaryl-CoA. 3-Oxopimeloyl-CoA + CoA <=> Glutaryl-CoA + Acetyl-CoA (R05586, EC 2.3.1.16). Catalysed by acetyl-CoA acyltransferase: atoB.
* Glutaryl-CoA => Crotonoyl-CoA. Glutaryl-CoA + Electron-transferring flavoprotein <=> Crotonoyl-CoA + Reduced electron-transferring flavoprotein + CO2 (R02488, EC 1.3.8.6). Catalysed by glutaryl-CoA dehydrogenase: fadE (CMC5_034960).
* (S)-3-Hydroxybutanoyl-CoA => Acetoacetyl-CoA. (S)-3-Hydroxybutanoyl-CoA + NADP+ <=> Acetoacetyl-CoA + NADPH + H+ (R01976, EC 1.1.1.157). Catalysed by 3-hydroxybutyryl-CoA dehydrogenase: paaH (CMC5_053300), paaH (CMC5_053570), paaH (CMC5_082870), paaH (CMC5_084300).
* Acetoacetyl-CoA => Acetyl-CoA. 2 Acetyl-CoA <=> CoA + Acetoacetyl-CoA (R00238, EC 2.3.1.16, 2.3.1.9). Catalysed by acetyl-CoA C-acetyltransferase: atoB (CMC5_036180), atoB (CMC5_053370), atoB (CMC5_080140); acetyl-CoA acyltransferase: atoB.
* Benzoate => Benzoyl-CoA. ATP + Benzoate + CoA <=> AMP + Diphosphate + Benzoyl-CoA (R01422, EC 6.2.1.25). Catalysed by benzoate-CoA ligase: CMC5_025720.
* 4-Carboxy-4-hydroxy-2-oxoadipate <=> Oxaloacetate + Pyruvate (R00350, EC 4.1.3.17). Catalysed by 4-hydroxy-4-methyl-2-oxoglutarate aldolase: CMC5_057490.

[Compounds on the reference map, across all species]
Pyruvate; Acetyl-CoA; Oxaloacetate; Acetaldehyde; Catechol; Succinyl-CoA; Phenol; 4-Hydroxybenzoate; Benzoate; 2,3-Dihydroxybenzoate; 3,4-Dihydroxybenzoate; Acetoacetyl-CoA; Benzoyl-CoA; Glutaryl-CoA; Hydroquinone; 3-Hydroxybenzoate; 2-Hydroxy-2,4-pentadienoate; 2,5-Dihydroxybenzoate; 2-Hydroxymuconate semialdehyde; 3-Oxoadipate; Crotonoyl-CoA; Pimeloyl-CoA; (S)-3-Hydroxybutanoyl-CoA; 3-Carboxy-cis,cis-muconate; 2-Carboxy-2,5-dihydro-5-oxofuran-2-acetate; Benzene; Resorcinol; 2-Maleylacetate; 3-Oxoadipyl-CoA; Glutaconyl-1-CoA; cis,cis-Muconate; 2-Hydroxymuconate; 4-Methoxybenzoate; Benzene-1,2,4-triol; 4-Hydroxybenzoyl-CoA; gamma-Oxalocrotonate; 2-Oxo-2,3-dihydrofuran-5-acetate; 4-Hydroxy-2-oxopentanoate; 2-Pyrone-4,6-dicarboxylate; 3-Hydroxy-cis,cis-muconate; 4-Oxocyclohexanecarboxylate; cis-1,2-Dihydrobenzene-1,2-diol; 4-Carboxy-4-hydroxy-2-oxoadipate; (1E,3E)-4-Hydroxybuta-1,3-diene-1,2,4-tricarboxylate; trans-4-Hydroxycyclohexanecarboxylate; (1E)-4-Oxobut-1-ene-1,2,4-tricarboxylate; 3-Carboxy-2-hydroxymuconate semialdehyde; 4-Carboxy-2-hydroxymuconate semialdehyde; 3-Carboxy-2,5-dihydro-5-oxofuran-2-acetate; 2-Hydroxy-2-hydropyrone-4,6-dicarboxylate; Parapyruvate; 4-Methylene-2-oxoglutarate; (1R,6S)-1,6-Dihydroxycyclohexa-2,4-diene-1-carboxylate; Cyclohexa-1,5-diene-1-carbonyl-CoA; 2-Aminobenzenesulfonate; 3-Sulfocatechol; 3-Hydroxypimeloyl-CoA; 3-Oxopimeloyl-CoA; 6-Carboxyhex-2-enoyl-CoA; 6-Hydroxycyclohex-1-ene-1-carbonyl-CoA; Cyclohexa-2,5-diene-1-carbonyl-CoA; Cyclohexa-1,4-diene-1-carbonyl-CoA; Cyclohex-1-ene-1-carbonyl-CoA; 2-Hydroxycyclohexane-1-carbonyl-CoA; 2-Oxocyclohexane-1-carbonyl-CoA; 6-Oxocyclohex-1-ene-1-carbonyl-CoA; Cyclohexane-1-carboxylate; Cyclohexane-1-carbonyl-CoA; 5-Carboxy-2-pentenoyl-CoA; (S)-5-Oxo-2,5-dihydrofuran-2-acetate; 3,4-Didehydroadipyl-CoA; 3,4-Didehydroadipyl-CoA semialdehyde; 2,3-Epoxy-2,3-dihydrobenzoyl-CoA; 2,6-Dihydroxybenzoate; cis-4-Hydroxycyclohexane-1-carboxylate; 4-Oxocyclohex-2-ene-1-carboxylate; 4-Oxocyclohex-2,5-dienecarboxylate

[Related pathways]
* Glycolysis / Gluconeogenesis; Citrate cycle (TCA cycle); Tyrosine metabolism; Phenylalanine metabolism; Chlorocyclohexane and chlorobenzene degradation; Aminobenzoate degradation; Folate biosynthesis
